RNA processing > organelle machinery > ribonuclease activities > endoribonuclease (RNase E)
Lotus japonicus, MapMan bin assignment (PLAZA 5.0)

Identifier: 16.11.1.3
Parent bin: RNA processing > organelle machinery > ribonuclease activities

Genes assigned to this bin (1):
- LjContig00155g0006571
